AGORA2 Anaerostipes hadrus ERR1022288: Glutamate metabolism
Organism: Anaerostipes hadrus ERR1022288
6 reactions and 10 genes.

reaction | equation | compartment | EC | gene rule | PMID
GLUR: glutamate racemase | D-Glutamate ⇌ L-glutamate | cytosol | 5.1.1.3 | ERR1022288.contigs.RAST.CDS.2057 | -
ABTAr: 4-aminobutyrate transaminase | 4-Aminobutanoate + 2-Oxoglutarate ⇌ L-glutamate + Succinic semialdehyde | cytosol | 2.6.1.19 | - | -
GLNS: Glutamine Synthetase | ATP + L-glutamate + Ammonium → ADP + L-glutamine + proton + hydrogenphosphate | cytosol | 6.3.1.2 | ERR1022288.contigs.RAST.CDS.1162 or ERR1022288.contigs.RAST.CDS.1568 | -
GLUN: glutaminase | L-glutamine + Water → L-glutamate + Ammonium | cytosol | 1.4.1.13, 1.4.7.1, 3.5.1.2, 3.5.1.38, 4.3.3.6, 6.3.4.2, 6.3.5.2, 6.3.5.4, 6.3.5.5 | ERR1022288.contigs.RAST.CDS.292 | -
GLUDy: glutamate dehydrogenase (NADP) | L-glutamate + Water + Nicotinamide adenine dinucleotide phosphate ⇌ 2-Oxoglutarate + proton + Nicotinamide adenine dinucleotide phosphate - reduced + Ammonium | cytosol | 1.4.1.4 | ERR1022288.contigs.RAST.CDS.1934 | -
GLUOX: L-Glutamate:NADP+ oxidoreductase (transaminating) | 2 L-glutamate + Nicotinamide adenine dinucleotide phosphate ⇌ 2-Oxoglutarate + L-glutamine + proton + Nicotinamide adenine dinucleotide phosphate - reduced | cytosol | 1.4.1.13 | (ERR1022288.contigs.RAST.CDS.435 or ERR1022288.contigs.RAST.CDS.217 or ERR1022288.contigs.RAST.CDS.228) and (ERR1022288.contigs.RAST.CDS.1665 or ERR1022288.contigs.RAST.CDS.227) | -